GPIHBP1
Organism: Macaca mulatta

Ligands in cell-cell communication lists:
- LPL: listed by ConnectomeDB2025; inferred from the human pair; PMID 17403372